Organism: Actinopolymorpha singaporensis. Proteins placed by automatic annotation (unreviewed entries).

Member: thymidylate synthase (FAD) (EC 2.1.1.148). Genes: thyX (SAMN04489717_5160, A0A1H1XVT3)
  dUMP + (6R)-5,10-methylene-5,6,7,8-tetrahydrofolate + NADPH + H(+) = dTMP + (6S)-5,6,7,8-tetrahydrofolate + NADP(+) [RHEA:29043]

Pathway: dTTP biosynthesis (pyrimidine metabolism) in Actinopolymorpha singaporensis.
